# Protein biosynthesis > ribosome biogenesis > small ribosomal subunit (SSU) > SSU processome > pre-40S ribosomal subunit nuclear assembly > assembly factor (UTP7)

Organism: Cucumis sativus L.
Source: MapMan bin assignment (PLAZA 5.0)

Genes assigned to this bin (1):
- CsaV3_2G032850

Identifier: 17.1.3.2.1.10
Parent bin: Protein biosynthesis > ribosome biogenesis > small ribosomal subunit (SSU) > SSU processome > pre-40S ribosomal subunit nuclear assembly
